One subsystem of AGORA2 Bacillus sonorensis L12, a genome-scale metabolic model of Bacillus sonorensis L12, version 2.01: 3 reactions and 3 genes.

1. Dimethylallyltranstransferase, EC 2.5.1.1
   Dimethylallyl diphosphate + Isopentenyl diphosphate -> Geranyl diphosphate + Diphosphate  (cytosol)
   Genes: unknown gene and g.31657.CDS.1040 and unknown genes

2. Geranyltranstransferase, EC 2.5.1.10
   Geranyl diphosphate + Isopentenyl diphosphate -> Farnesyl diphosphate + Diphosphate  (cytosol)
   Genes: (unknown gene and g.31657.CDS.1040 and unknown genes or g.31657.CDS.1040

3. Farnesyltranstransferase, EC 2.5.1.29
   Farnesyl diphosphate + Isopentenyl diphosphate -> 2-trans,6-trans,10-trans-geranylgeranyl diphosphate(3-) + Diphosphate  (cytosol)
   Genes: g.31657.CDS.463 or g.31657.CDS.668

Genes: g.31657.CDS.1040, g.31657.CDS.463, g.31657.CDS.668

Subsystem: Cholesterol metabolism